Folate Metabolism in Acidithiobacillus thiooxidans ATCC 19377
Subsystem of EMBL GEMs Acidithiobacillus thiooxidans ATCC 19377, a genome-scale metabolic model of Acidithiobacillus thiooxidans ATCC 19377. It holds 9 reactions and 6 genes.
The model file names no subsystems; reactions are grouped by the subsystem or pathway that their identifiers have in BiGG, VMH, KEGG or MetaCyc, so a group may be only a fragment of its pathway.

- Glycolaldehyde + H2O + NAD+ => Glycolate + 2 H+ + NADH in the cytosol. Glycolaldehyde dehydrogenase (EC 1.2.1.21), no gene assigned.
- Glycine + NAD+ + 5,6,7,8-Tetrahydrofolate => CO2 + 5,10-Methylenetetrahydrofolate + NADH + Ammonium in the cytosol. Glycine Cleavage System (EC 2.1.2.10), encoded by GCD22_RS14710.
- 5,10-Methylenetetrahydrofolate + NADP+ <=> 5,10-Methenyltetrahydrofolate + NADPH in the cytosol. Methylenetetrahydrofolate dehydrogenase (NADP) (EC 1.5.1.5), encoded by WP_010636806.1.
- H2O + 5,10-Methenyltetrahydrofolate <=> 10-Formyltetrahydrofolate + H+ in the cytosol. Methenyltetrahydrofolate cyclohydrolase (EC 3.5.4.9), encoded by WP_010636806.1.
- H2O + 5,10-Methenyltetrahydrofolate => 5-Formyltetrahydrofolate + H+ in the cytosol. Tetrahydrofolate aminomethyltransferase (EC 2.1.2.10), encoded by WP_010641378.1.
- 5-Formyltetrahydrofolate + H+ => H2O + 5,10-Methenyltetrahydrofolate in the cytosol. Aminomethyltransferase (EC 2.1.2.10), encoded by WP_080570714.1.
- 2 H+ + 5,10-Methylenetetrahydrofolate + NADPH => 5-Methyltetrahydrofolate + NADP+ in the cytosol. 5 10 methylenetetrahydrofolatereductase  NADPH (EC 1.5.1.20), encoded by WP_010637178.1.
- ATP + 2 Amino 4 hydroxy 6 hydroxymethyl 7 8 dihydropteridine => AMP + H+ + 2 Amino 4 hydroxy 6 hydroxymethyl 7 8 dihydropteridine diphosphate in the cytosol. 2-amino-4-hydroxy-6-hydroxymethyldihydropteridine diphosphokinase, no gene assigned.
- 4-Aminobenzoate + 2 Amino 4 hydroxy 6 hydroxymethyl 7 8 dihydropteridine diphosphate => Dihydropteroate + Diphosphate in the cytosol. Dihydropteroate synthase (EC 2.5.1.15), encoded by WP_010641677.1.